Biosynthesis of various plant secondary metabolites - Delftia sp. Cs1-4
KEGG pathway del00999
Organism: Delftia sp. Cs1-4 (Prokaryotes > Bacteria > Betaproteobacteria > Delftia)
Derived from the reference map by orthology, which does not show that the pathway is active here.
Class: Metabolism > Biosynthesis of other secondary metabolites

Reactions
* L-Methionine => S-Adenosyl-L-methionine. Orthophosphate + Diphosphate + S-Adenosyl-L-methionine <=> ATP + L-Methionine + H2O (R00177, EC 2.5.1.6). Catalysed by S-adenosylmethionine synthetase: DelCs14_1010.
* 3-Dehydroshikimate => 3,5-Dehydroshikimate. 3-Dehydroshikimate + NADP+ <=> 3,5-Dehydroshikimate + NADPH + H+ (R12885, EC 1.1.1.25). Catalysed by shikimate dehydrogenase: DelCs14_2368, DelCs14_5051.
